Organism: Danio rerio

Ligands in cell-cell communication lists:
cirbpb: listed by ConnectomeDB2025; inferred from the human pair; PMID 24097189
hmgb1a: listed by ConnectomeDB2025; inferred from the human pair; PMID 25559892
hsp90b1: listed by ConnectomeDB2025; inferred from the human pair; PMID 11912201
mbl2: listed by ConnectomeDB2025; inferred from the human pair; PMID 18991397, 16754682
s100s: listed by ConnectomeDB2025; inferred from the human pair; PMID 17767165

Receptor: ly86